Riboflavin biosynthesis in Sedimentisphaera cyanobacteriorum

Class: Cofactor biosynthesis. Proteins placed by automatic annotation (unreviewed entries).

Sub-pathway: 2-hydroxy-3-oxobutyl phosphate from D-ribulose 5-phosphate
Step 1 of 1: 3,4-dihydroxy-2-butanone-4-phosphate synthase (EC 4.1.99.12); GTP cyclohydrolase II (EC 3.5.4.25). Genes: ribBA (L21SP3_00537, A0A1Q2HMQ8)
  D-ribulose 5-phosphate = (2S)-2-hydroxy-3-oxobutyl phosphate + formate + H(+) [RHEA:18457]
  GTP + 4 H2O = 2,5-diamino-6-hydroxy-4-(5-phosphoribosylamino)-pyrimidine + formate + 2 phosphate + 3 H(+) [RHEA:23704]

Sub-pathway: 5-amino-6-(D-ribitylamino)uracil from GTP
Step 2 of 4: diaminohydroxyphosphoribosylaminopyrimidine deaminase (EC 3.5.4.26); 5-amino-6-(5-phosphoribosylamino)uracil reductase (EC 1.1.1.193). Genes: ribD (L21SP3_01050, A0A1Q2HP65)
  2,5-diamino-6-hydroxy-4-(5-phosphoribosylamino)-pyrimidine + H2O + H(+) = 5-amino-6-(5-phospho-D-ribosylamino)uracil + NH4(+) [RHEA:21868]
  5-amino-6-(5-phospho-D-ribitylamino)uracil + NADP(+) = 5-amino-6-(5-phospho-D-ribosylamino)uracil + NADPH + H(+) [RHEA:17845]

Sub-pathway: riboflavin from 2-hydroxy-3-oxobutyl phosphate and 5-amino-6-(D-ribitylamino)uracil
Step 1 of 2: 6,7-dimethyl-8-ribityllumazine synthase (EC 2.5.1.78). Genes: ribH (L21SP3_00088, A0A1Q2HLM3)
  (2S)-2-hydroxy-3-oxobutyl phosphate + 5-amino-6-(D-ribitylamino)uracil = 6,7-dimethyl-8-(1-D-ribityl)lumazine + phosphate + 2 H2O + H(+) [RHEA:26152]
